# Efferocytosis - Poecilia latipinna (sailfin molly)
KEGG pathway plai04148
Organism: Poecilia latipinna (sailfin molly) (Eukaryotes > Animals > Fishes > other Teleostei)
Derived from the reference map by orthology, which does not show that the pathway is active here.
Class: Cellular Processes > Transport and catabolism

Interactions and regulation (reference wiring, genes placed by orthology):
casp3a/106934607 [CASP3] activates xkr9.
casp3a/106934607 [CASP3] inhibits atp8a2 group (atp8a2, atp8a1, atp11c, atp11b, atp11a, 106961032 [ATP11]).
xkr9 binds bsg.
xkr9 changes state to Phosphatidylserine.
Phosphatidylserine binds mfge8b/106934386 [MFGE8], gas6, pros1, adgrb1a and stab1/stab2.
mfge8b/106934386 [MFGE8] binds itgav.
itgav binds itgb3b/itgb5/106950752 [ITGB3].
itgb3b/itgb5/106950752 [ITGB3] binds ptk2.
ptk2 phosphorylates bcar1.
bcar1 binds crk group (crk, 106936768 [CRK], 106941703 [CRK], 106943390 [CRK], 106943603 [CRK]).
crk group activates dock1 by binding.
dock1 activates 106957004 [RAC1] group (106957004 [RAC1], 106961755 [RAC1], 106961760 [RAC1], 106961762 [RAC1], 106961773 [RAC1]).
106957004 [RAC1] group activates abca7 group (abca7, 106939775 [ABCA1], 106944166 [ABCA1], 106959213 [ABCA1]).
gas6 binds mertka, axl and tyro3.
mertka indirectly activates mapk1/mapk3.
mapk1/mapk3 indirectly induces expression of ptgs2b and atp2a3 group (atp2a3, atp2a1, atp2a2a, 106940416 [ATP2A], 106956261 [ATP2A], 106963777 [ATP2A]).
ptgs2b indirectly activates Prostaglandin E2.
Prostaglandin E2 activates ptger2a/ptger4b/ptger4c.
ptger2a/ptger4b/ptger4c indirectly activates creb1b/106956836 [CREB1].
creb1b/106956836 [CREB1] induces expression of tgfb1a.
atp2a3 group indirectly inhibits camk2b2 group (camk2b2, camk2a, camk2b1, camk2g2, 106940207 [CAMK2], 106958643 [CAMK2]).
camk2b2 group phosphorylates mapk11 group (mapk11, mapk13, mapk14b, mapk12a, mapk14a, 106943350 [P38], 106943627 [P38], 106947659 [P38]).
mapk11 group phosphorylates mapkapk2a.
mapkapk2a changes state to alox5a (phosphorylation).
axl binds elmo1.
elmo1 binds dock1.
tyro3 binds elmo1.
pros1 binds mertka and tyro3.
adgrb1a binds elmo1.
stab1/stab2 binds gulp1a/106947952 [GULP1].
gulp1a/106947952 [GULP1] activates 106957004 [RAC1] group.
atp8a2 group binds tmem30b.
atp8a2 group changes state to Phosphatidylserine.
ATP binds p2ry2.1/p2ry6/p2ry12.
UTP binds p2ry2.1/p2ry6/p2ry12.
Sphingosine 1-phosphate binds s1pr1.
s1pr1 activates nfatc2b group (nfatc2b, nfatc3a, nfatc4, 106954620 [NFATC2], 106961120 [NFATC2], 106936953 [NFATC1], 106938275 [NFATC1], 106963750 [NFATC1]).
nfatc2b group induces expression of hif1al/106963702 [HIF1A]/106938369 [ARNT].
hif1al/106963702 [HIF1A]/106938369 [ARNT] induces expression of epoa.
thbs1b/106960034 [THBS1] binds cd36.
cd36 indirectly activates map2k1/map2k2a.
map2k1/map2k2a phosphorylates mapk1/mapk3.
ano6 group (ano6, ano3, ano4, ano5b, ano5a, ano11) changes state to Phosphatidylserine.
calr3b/calr binds 106950604 [LRP1]/106955356 [LRP1] and 106950010 [C1QA]/106950007 [C1QB]/106950009 [C1QG].
106950010 [C1QA]/106950007 [C1QB]/106950009 [C1QG] binds 106950604 [LRP1]/106955356 [LRP1] and scarf1.
106950604 [LRP1]/106955356 [LRP1] binds gulp1a/106947952 [GULP1].
scarf1 binds gulp1a/106947952 [GULP1].
adam17b group (adam17b, adam9b, adam9, 106954181 [ADAM17], 106955286 [ADAM10], 106958140 [ADAM10], 106958532 [ADAM10]) inhibits mertka.
megf11/106939990 [MEGF10_11] binds 106950010 [C1QA]/106950007 [C1QB]/106950009 [C1QG] and gulp1a/106947952 [GULP1].
106960133 [SIGLEC10] activates ptpn6 and ptpn11b/ptpn11a.
jak2b/106946415 [JAK2] phosphorylates mapk1/mapk3.
mapk1/mapk3 activates cebpb.
cebpb induces expression of pparg.
pparg binds rxraa/106962184 [RXRA].
pparg induces expression of mertka, gas6, mfge8b/106934386 [MFGE8] and cd36.
rab5ab group (rab5ab, rab5aa, rab5c, 106950324 [RAB5B], 106950562 [RAB5B], 106949789 [RAB5C]) binds tgfbrap1 group (tgfbrap1, vps8, vps11, vps16, vps18, vps33a).
S-Adenosyl-L-methionine activates dnmt3a/106945224 [DNMT3]/106961472 [DNMT3].
dnmt3a/106945224 [DNMT3]/106961472 [DNMT3] indirectly inhibits dusp16 group (dusp16, dusp7, dusp8a, dusp2, dusp4, dusp5, 106936568 [DUSP2S], 106937755 [DUSP2S]).
dusp16 group inhibits mapk1/mapk3.
NAD+ activates sirt1.
sirt1 activates pbx1b/106962266 [PBX1].
pbx1b/106962266 [PBX1] induces expression of il10.
slc66a1 changes state to L-Arginine.
vps11 group (vps11, vps16, vps18, vps33a, vps39, vps41) binds rab7a/106958411 [RAB7A]/106964934 [RAB7A].
lipf activates nr1h3 and ppardb/pparg.
nr1h3 induces expression of abca7 group and tgfb1a.
pla2g15 activates ppardb/pparg.

Genes:
uqcrfs1 (106938292): cytochrome b-c1 complex subunit Rieske, mitochondrial-like [K00411; EC 7.1.1.8]
106956354: cytochrome b-c1 complex subunit Rieske, mitochondrial [K00411; EC 7.1.1.8]
alox5a (106955189): arachidonate 5-lipoxygenase [K00461; EC 1.13.11.34]
lipf (106942910): lysosomal acid lipase/cholesteryl ester hydrolase [K01052; EC 3.1.1.13]
106939894: uncharacterized protein LOC106939894 [K01370; EC 3.4.22.36]
106950220: caspase-4-like [K01370; EC 3.4.22.36]
106952931: caspase-1-like [K01370; EC 3.4.22.36]
106952932: caspase-1-like isoform X1 [K01370; EC 3.4.22.36]
106952936: caspase-1-like isoform X1 [K01370; EC 3.4.22.36]
arg1 (106937809): arginase-1-like [K01476; EC 3.5.3.1]
arg2 (106954069): arginase-2, mitochondrial [K01476; EC 3.5.3.1]
odc1 (106953968): ornithine decarboxylase [K01581; EC 4.1.1.17]
106934607: caspase-3-like [K02187; EC 3.4.22.56]
casp3a (106964569): caspase-3 isoform X1 [K02187; EC 3.4.22.56]
panx1b (106943079): pannexin-1 [K03443]
106964842: pannexin-1-like [K03443]
pros1 (106955608): protein S [K03908]
106950010: complement C1q subcomponent subunit A [K03986]
106950007: complement C1q subcomponent subunit B [K03987]
106950009: complement C1q subcomponent subunit C [K03988]
ptger2a (106960627): prostaglandin E receptor 2 [K04259]
ptger4b (106951723): prostaglandin E2 receptor EP4 subtype [K04261]
ptger4c (106958275): prostaglandin E2 receptor EP4 subtype-like [K04261]
p2ry2.1 (106940367): P2Y purinoceptor 2 [K04269]
p2ry6 (106955688): P2Y purinoceptor 6 [K04272]
s1pr1 (106954344): sphingosine 1-phosphate receptor 1 [K04288]
p2ry12 (106960844): P2Y purinoceptor 12 [K04298]
map2k1 (106956367): dual specificity mitogen-activated protein kinase kinase 1 [K04368; EC 2.7.12.2]
map2k2a (106959224): dual specificity mitogen-activated protein kinase kinase 2 [K04369; EC 2.7.12.2]
mapk1 (106947478): mitogen-activated protein kinase 1 [K04371; EC 2.7.11.24]
mapk3 (106957415): mitogen-activated protein kinase 1-like [K04371; EC 2.7.11.24]
106957004: ras-related C3 botulinum toxin substrate 1 [K04392]
106961755: ras-related C3 botulinum toxin substrate 1-like [K04392]
106961760: ras-related C3 botulinum toxin substrate 1-like [K04392]
106961762: ras-related C3 botulinum toxin substrate 1-like isoform X1 [K04392]
106961773: ras-related C3 botulinum toxin substrate 1-like [K04392]
casp7 (106948312): caspase-7 isoform X1 [K04397; EC 3.4.22.60]
casp17 (106963693): caspase-3-like [K04397; EC 3.4.22.60]
crk (106935705): adapter molecule crk [K04438]
106936768: adapter molecule crk-like [K04438]
106941703: crk-like protein [K04438]
106943390: crk-like protein [K04438]
106943603: crk-like protein [K04438]
mapk11 (106938139): mitogen-activated protein kinase 11-like [K04441; EC 2.7.11.24]
106943350: mitogen-activated protein kinase 12-like [K04441; EC 2.7.11.24]
106943627: mitogen-activated protein kinase 12-like [K04441; EC 2.7.11.24]
106947659: mitogen-activated protein kinase 14A-like [K04441; EC 2.7.11.24]
mapk13 (106947839): mitogen-activated protein kinase 13-like [K04441; EC 2.7.11.24]
mapk14b (106955117): mitogen-activated protein kinase 14A isoform X1 [K04441; EC 2.7.11.24]
mapk12a (106955889): mitogen-activated protein kinase 12-like [K04441; EC 2.7.11.24]
mapk14a (106960475): mitogen-activated protein kinase 14A-like [K04441; EC 2.7.11.24]
mapkapk2a (106958310): MAP kinase-activated protein kinase 2 [K04443; EC 2.7.11.1]
106936953: nuclear factor of activated T-cells, cytoplasmic 1-like [K04446]
106938275: nuclear factor of activated T-cells, cytoplasmic 1-like isoform X1 [K04446]
106963750: nuclear factor of activated T-cells, cytoplasmic 1-like isoform X1 [K04446]
106946415: tyrosine-protein kinase JAK2-like [K04447; EC 2.7.10.2]
jak2b (106953247): tyrosine-protein kinase JAK2-like [K04447; EC 2.7.10.2]
106936568: uncharacterized protein LOC106936568 [K04459; EC 3.1.3.16, 3.1.3.48]
106937755: dual specificity protein phosphatase 7-like [K04459; EC 3.1.3.16, 3.1.3.48]
dusp16 (106939541): dual specificity protein phosphatase 16 isoform X1 [K04459; EC 3.1.3.16, 3.1.3.48]
dusp7 (106947075): dual specificity protein phosphatase 7 [K04459; EC 3.1.3.16, 3.1.3.48]
dusp8a (106948439): dual specificity protein phosphatase 8 isoform X1 [K04459; EC 3.1.3.16, 3.1.3.48]
dusp2 (106948589): dual specificity protein phosphatase 2-like [K04459; EC 3.1.3.16, 3.1.3.48]
dusp4 (106952546): dual specificity protein phosphatase 4-like [K04459; EC 3.1.3.16, 3.1.3.48]
dusp5 (106959026): dual specificity protein phosphatase 5 [K04459; EC 3.1.3.16, 3.1.3.48]
ppardb (106960465): peroxisome proliferator-activated receptor delta [K04504]
106940207: calcium/calmodulin-dependent protein kinase type II subunit gamma-like isoform X1 [K04515; EC 2.7.11.17]
camk2b2 (106948127): calcium/calmodulin-dependent protein kinase type II subunit beta isoform X1 [K04515; EC 2.7.11.17]
camk2a (106948563): calcium/calmodulin-dependent protein kinase type II subunit alpha [K04515; EC 2.7.11.17]
camk2b1 (106955966): calcium/calmodulin-dependent protein kinase type II delta chain isoform X1 [K04515; EC 2.7.11.17]
106958643: calcium/calmodulin-dependent protein kinase type II delta 2 chain isoform X1 [K04515; EC 2.7.11.17]
camk2g2 (106959359): calcium/calmodulin-dependent protein kinase type II subunit gamma isoform X1 [K04515; EC 2.7.11.17]
106950604: low-density lipoprotein receptor-related protein 1-like isoform X1 [K04550]
106955356: low-density lipoprotein receptor-related protein 1-like [K04550]
adgrb1a (106961129): brain-specific angiogenesis inhibitor 1 isoform X1 [K04596]
sphk1 (106939249): sphingosine kinase 1-like [K04718; EC 2.7.1.91]
sphk1 (106950841): sphingosine kinase 1 [K04718; EC 2.7.1.91]
sphk2 (106953505): sphingosine kinase 2-like [K04718; EC 2.7.1.91]
106957058: sphingosine kinase 2-like [K04718; EC 2.7.1.91]
axl (106947475): tyrosine-protein kinase receptor UFO [K05115; EC 2.7.10.1]
tyro3 (106959770): tyrosine-protein kinase receptor TYRO3 isoform X1 [K05116; EC 2.7.10.1]
mertka (106953670): tyrosine-protein kinase Mer [K05117; EC 2.7.10.1]
epoa (106963060): erythropoietin [K05437]
il10 (106958315): interleukin 10 [K05443]
gas6 (106955609): growth arrest-specific 6 [K05464]
abca7 (106936168): ATP-binding cassette sub-family A member 1-like isoform X1 [K05641]
106939775: ATP-binding cassette sub-family A member 1-like [K05641]
106944166: ATP-binding cassette sub-family A member 1-like [K05641]
106959213: ATP-binding cassette sub-family A member 1-like isoform X1 [K05641]
ptpn6 (106951118): tyrosine-protein phosphatase non-receptor type 6 isoform X1 [K05697; EC 3.1.3.48]
ptk2 (106960438): focal adhesion kinase 1 isoform X1 [K05725; EC 2.7.10.2]
bcar1 (106943028): breast cancer anti-estrogen resistance protein 1 [K05726]
106940416: sarcoplasmic/endoplasmic reticulum calcium ATPase 2 isoform X1 [K05853; EC 7.2.2.10]
atp2a3 (106949135): sarcoplasmic/endoplasmic reticulum calcium ATPase 3 isoform X1 [K05853; EC 7.2.2.10]
106956261: sarcoplasmic/endoplasmic reticulum calcium ATPase 1 [K05853; EC 7.2.2.10]
atp2a1 (106957433): sarcoplasmic/endoplasmic reticulum calcium ATPase 1-like isoform X1 [K05853; EC 7.2.2.10]
atp2a2a (106957684): sarcoplasmic/endoplasmic reticulum calcium ATPase 2 isoform X1 [K05853; EC 7.2.2.10]
106963777: sarcoplasmic/endoplasmic reticulum calcium ATPase 2-like [K05853; EC 7.2.2.10]
creb1b (106935845): cyclic AMP-responsive element-binding protein 1 [K05870]
106956836: cyclic AMP-responsive element-binding protein 1-like [K05870]
106954181: disintegrin and metalloproteinase domain-containing protein 17-like isoform X1 [K06059; EC 3.4.24.86]
adam17b (106958488): disintegrin and metalloproteinase domain-containing protein 17 isoform X1 [K06059; EC 3.4.24.86]
pla2g15 (106937198): group XV phospholipase A2-like [K06129; EC 3.1.1.5]
cd36 (106955154): platelet glycoprotein 4 [K06259]
itgav (106959330): integrin alpha-V [K06487]
itgb3b (106948316): integrin beta-3 [K06493]
106950752: integrin beta-3-like [K06493]
bsg (106937281): basigin-like isoform X1 [K06535]
itgb5 (106947583): integrin beta-5 [K06588]
106955286: disintegrin and metalloproteinase domain-containing protein 10-like [K06704; EC 3.4.24.81]
106958140: disintegrin and metalloproteinase domain-containing protein 10-like [K06704; EC 3.4.24.81]
106958532: disintegrin and metalloproteinase domain-containing protein 10-like [K06704; EC 3.4.24.81]
106960133: sialic acid binding Ig-like lectin 10 [K06749]
adam9b (106937481): disintegrin and metalloproteinase domain-containing protein 9 [K06834; EC 3.4.24.-]
adam9 (106937858): disintegrin and metalloproteinase domain-containing protein 9 [K06834; EC 3.4.24.-]
ptpn11b (106938905): tyrosine-protein phosphatase non-receptor type 11-like [K07293; EC 3.1.3.48]
ptpn11a (106947468): tyrosine-protein phosphatase non-receptor type 11 isoform X1 [K07293; EC 3.1.3.48]
106947844: solute carrier family 2, facilitated glucose transporter member 1-like [K07299]
slc2a1c (106954076): solute carrier family 2, facilitated glucose transporter member 1-like isoform X1 [K07299]
106956511: solute carrier family 2, facilitated glucose transporter member 1-like [K07299]
106935339: ras-related protein Rab-14-like [K07881]
rab14l (106944531): ras-related protein Rab-14 [K07881]
rab5ab (106939424): ras-related protein Rab-5A [K07887]
rab5aa (106961574): ras-related protein Rab-5A [K07887]
106950324: ras-related protein Rab-5B-like [K07888]
106950562: ras-related protein Rab-5B-like [K07888]
rab5c (106939465): ras-related protein Rab-5C [K07889]
106949789: ras-related protein Rab-5C-like [K07889]
rab7a (106953249): ras-related protein Rab-7a [K07897; EC 3.6.5.2]
106958411: ras-related protein Rab-7a [K07897; EC 3.6.5.2]
106964934: ras-related protein Rab-7a-like [K07897; EC 3.6.5.2]
calr3b (106936274): calreticulin-like [K08057]
calr (106951082): calreticulin-like [K08057]
106937914: monocarboxylate transporter 1-like [K08179]
106960802: monocarboxylate transporter 1-like [K08179]
hif1al (106956876): hypoxia-inducible factor 1-alpha-like isoform X1 [K08268]
106963702: hypoxia-inducible factor 1-alpha-like [K08268]
rxraa (106951907): retinoic acid receptor RXR-alpha-A isoform X1 [K08524]
106962184: retinoic acid receptor RXR-beta-A-like isoform X1 [K08524]
pparg (106954729): peroxisome proliferator-activated receptor gamma isoform X1 [K08530]
nr1h3 (106938308): oxysterols receptor LXR-alpha [K08536]
106936286: carnitine O-palmitoyltransferase 1, liver isoform-like [K08765; EC 2.3.1.21]
106937173: carnitine O-palmitoyltransferase 1, liver isoform-like isoform X1 [K08765; EC 2.3.1.21]
cpt1ab (106962051): carnitine O-palmitoyltransferase 1, liver isoform-like isoform X1 [K08765; EC 2.3.1.21]
cpt1b (106963690): carnitine O-palmitoyltransferase 1, muscle isoform [K08765; EC 2.3.1.21]
106938369: aryl hydrocarbon receptor nuclear translocator-like isoform X1 [K09097]
pbx1b (106936233): pre-B-cell leukemia transcription factor 1 isoform X1 [K09355]
106962266: pre-B-cell leukemia transcription factor 1 isoform X1 [K09355]
cebpb (106952819): CCAAT/enhancer-binding protein beta-like [K10048]
ch25h (106939549): cholesterol 25-hydroxylase [K10223; EC 1.14.99.38]
ch25hl1.2 (106946133): cholesterol 25-hydroxylase-like protein 1, member 2 [K10223; EC 1.14.99.38]
ch25hl1.1 (106946155): cholesterol 25-hydroxylase-like protein 1, member 1 [K10223; EC 1.14.99.38]
ch25hl2 (106952272): cholesterol 25-hydroxylase-like protein 2 [K10223; EC 1.14.99.38]
ch25hl3 (106957700): cholesterol 25-hydroxylase-like protein [K10223; EC 1.14.99.38]
sirt1 (106951797): NAD-dependent protein deacetylase sirtuin-1 [K11411; EC 2.3.1.286]
ptgs2b (106936158): prostaglandin G/H synthase 2 [K11987; EC 1.14.99.1]
elmo1 (106964873): engulfment and cell motility protein 1 [K12366]
106935479: serine/threonine-protein kinase Sgk1-like [K13302; EC 2.7.11.1]
sgk1 (106945799): serine/threonine-protein kinase Sgk1 isoform X1 [K13302; EC 2.7.11.1]
106963873: serine/threonine-protein kinase Sgk1-like isoform X1 [K13302; EC 2.7.11.1]
tgfb1a (106947507): transforming growth factor beta-1 [K13375]
dock1 (106945008): dedicator of cytokinesis protein 1 isoform X1 [K13708]
atp8a2 (106944628): phospholipid-transporting ATPase IB isoform X1 [K14802; EC 7.6.2.1]
atp8a1 (106956407): phospholipid-transporting ATPase IA isoform X1 [K14802; EC 7.6.2.1]
pla2g6 (106936627): 85/88 kDa calcium-independent phospholipase A2 isoform X1 [K16343; EC 3.1.1.4]
106960034: thrombospondin 1 [K16857]
thbs1b (106960788): thrombospondin-1 [K16857]
106934386: lactadherin-like [K17253]
mfge8b (106961162): lactadherin-like isoform X1 [K17253]
106954620: nuclear factor of activated T-cells, cytoplasmic 2-like isoform X1 [K17332]
nfatc2b (106960253): nuclear factor of activated T-cells, cytoplasmic 2-like [K17332]
106961120: nuclear factor of activated T-cells, cytoplasmic 2-like [K17332]
nfatc3a (106945599): nuclear factor of activated T-cells, cytoplasmic 3 isoform X1 [K17333]
nfatc4 (106936738): nuclear factor of activated T-cells, cytoplasmic 4-like [K17334]
106945224: DNA (cytosine-5)-methyltransferase 3A-like isoform X1 [K17398; EC 2.1.1.37]
dnmt3a (106959499): DNA (cytosine-5)-methyltransferase 3A isoform X1 [K17398; EC 2.1.1.37]
106961472: DNA (cytosine-5)-methyltransferase 3A [K17398; EC 2.1.1.37]
stab2 (106940131): stabilin-2 [K19013]
stab1 (106954473): stabilin-1 [K19020]
ano5b (106946998): anoctamin-5 [K19480]
ano5a (106947740): anoctamin-5 [K19480]
ano3 (106947735): anoctamin-3 [K19498]
ano4 (106957704): anoctamin-4 [K19499]
ano6 (106953797): anoctamin-6 [K19500]
ano11 (106961951): anoctamin-7-like [K19501]
tgfbrap1 (106955613): vacuolar protein sorting-associated protein 3 [K20177]
vps8 (106959546): vacuolar protein sorting-associated protein 8 [K20178]
vps11 (106939524): vacuolar protein sorting-associated protein 11 [K20179]
vps16 (106957802): vacuolar protein sorting-associated protein 16 [K20180]
vps18 (106960691): vacuolar protein sorting-associated protein 18 [K20181]
vps33a (106950426): vacuolar protein sorting-associated protein 33A [K20182]
vps39 (106951983): Vam6/Vps39-like protein vacuolar protein sorting-associated protein 39 [K20183]
vps41 (106945087): vacuolar protein sorting-associated protein 41 [K20184]
106947952: PTB domain-containing engulfment adapter protein 1 [K23285]
gulp1a (106955138): PTB domain-containing engulfment adapter protein 1 [K23285]
slc66a1 (106947835): lysosomal amino acid transporter 1 homolog isoform X1 [K23678]
106939990: multiple epidermal growth factor-like domains protein 10/11 [K24068]
megf11 (106956362): multiple epidermal growth factor-like domains protein 10/11 [K24068]
scarf1 (106948060): scavenger receptor class F member 1 [K24318]
xkr9 (106937676): XK-related protein 9 [K26814]
atp11c (106941008): phospholipid-transporting ATPase IG isoform X1 [K26934; EC 7.6.2.1]
atp11b (106946030): probable phospholipid-transporting ATPase IF isoform X1 [K26934; EC 7.6.2.1]
atp11a (106956913): probable phospholipid-transporting ATPase IH isoform X1 [K26934; EC 7.6.2.1]
106961032: probable phospholipid-transporting ATPase IH isoform X1 [K26934; EC 7.6.2.1]
tmem30b (106936796): cell cycle control protein 50B-like [K26935]
